Organism: Amborella trichopoda
Source: MapMan bin assignment (PLAZA 5.0)

Genes assigned to this bin (3):
- ATR0122G008
- ATR0561G129
- ATR0751G215

MapMan bin: Nucleotide metabolism > pyrimidines > salvage pathway > uridine/cytidine kinase (UCK)
Identifier: 6.2.2.1
Parent bin: Nucleotide metabolism > pyrimidines > salvage pathway
